4-amino-4-deoxy-alpha-L-arabinose undecaprenyl phosphate biosynthesis in Serratia ficaria

Class: Glycolipid biosynthesis. Proteins placed by automatic annotation (unreviewed entries).

Sub-pathway: 4-amino-4-deoxy-alpha-L-arabinose undecaprenyl phosphate from UDP-4-deoxy-4-formamido-beta-L-arabinose and undecaprenyl phosphate
Step 1 of 2: undecaprenyl-phosphate 4-deoxy-4-formamido-L-arabinose transferase (EC 2.4.2.53). Genes: arnC (SAMEA4384070_02213, A0A240BYG7)
  UDP-4-deoxy-4-formamido-beta-L-arabinose + di-trans,octa-cis-undecaprenyl phosphate = 4-deoxy-4-formamido-alpha-L-arabinopyranosyl di-trans,octa-cis-undecaprenyl phosphate + UDP [RHEA:27722]
Step 2 of 2: 4-deoxy-4-formamido-L-arabinose-phosphoundecaprenol deformylase (EC 3.5.1.n3). Genes: arnD (SAMEA4384070_02215, A0A240BZ06)
  4-deoxy-4-formamido-alpha-L-arabinopyranosyl di-trans,octa-cis-undecaprenyl phosphate + H2O = 4-amino-4-deoxy-alpha-L-arabinopyranosyl di-trans,octa-cis-undecaprenyl phosphate + formate [RHEA:27734]
